Fatty acid biosynthesis in Candidatus Chryseopegocella kryptomonas

Class: Lipid metabolism. Proteins placed by automatic annotation (unreviewed entries).

Member: beta-ketoacyl-[acyl-carrier-protein] synthase III (EC 2.3.1.180). Genes: fabH (JGI23_01943, A0A0P1NYU8)
  malonyl-[ACP] + acetyl-CoA + H(+) = 3-oxobutanoyl-[ACP] + CO2 + CoA [RHEA:12080]
Member: 3-oxoacyl-[acyl-carrier-protein] reductase (EC 1.1.1.100). Genes: JGI23_01947 (A0A0P1P4P5)
  a (3R)-hydroxyacyl-[ACP] + NADP(+) = a 3-oxoacyl-[ACP] + NADPH + H(+) [RHEA:17397]
Member: beta-ketoacyl-[acyl-carrier-protein] synthase I (EC 2.3.1.41); beta-ketoacyl-[acyl-carrier-protein] synthase II (EC 2.3.1.179). Genes: JGI23_01949 (A0A0P1P3B7)
  a fatty acyl-[ACP] + malonyl-[ACP] + H(+) = a 3-oxoacyl-[ACP] + holo-[ACP] + CO2 [RHEA:22836]
  (9Z)-hexadecenoyl-[ACP] + malonyl-[ACP] + H(+) = 3-oxo-(11Z)-octadecenoyl-[ACP] + holo-[ACP] + CO2 [RHEA:55040]
Other members. Genes: JGI23_00884 (A0A0P1MWU1), acpP (JGI23_01948, A0A0P1P264)
